Organism: Lentibacillus amyloliquefaciens. Proteins placed by automatic annotation (unreviewed entries).

Member: glycerol-3-phosphate dehydrogenase [NAD(P)(+)] (EC 1.1.1.94); glycerol-3-phosphate dehydrogenase (NAD(+)) (EC 1.1.1.8). Genes: gpsA (AOX59_04710, A0A0U4E514)
  sn-glycerol 3-phosphate + NAD(+) = dihydroxyacetone phosphate + NADH + H(+) [RHEA:11092]
  sn-glycerol 3-phosphate + NADP(+) = dihydroxyacetone phosphate + NADPH + H(+) [RHEA:11096]
Member: heptaprenylglyceryl phosphate synthase (EC 2.5.1.n9). Genes: pcrB (AOX59_10825, A0A0U4FT25)
  sn-glycerol 1-phosphate + all-trans-heptaprenyl diphosphate = 3-heptaprenyl-sn-glycero-1-phosphate + diphosphate [RHEA:33495]

Pathway: glycerophospholipid metabolism (membrane lipid metabolism) in Lentibacillus amyloliquefaciens.
